HepG2 (ecModels, cell_lines): Pentose and glucuronate interconversions
Organism: Homo sapiens
9 reactions and 11 genes.

1. HMR_4592, EC 1.1.1.21
   D-xylose + H+ + NADPH ⇌ NADP+ + xylitol  (cytosol)
   Genes: AKR1B1 or AKR1B10

2. HMR_4591, EC 1.1.1.15
   NAD+ + xylitol → H+ + L-xylulose + NADH  (cytosol)
   Genes: PECR or MECR

3. HMR_4590, EC 1.1.1.10
   H+ + L-xylulose + NADPH → NADP+ + xylitol  (cytosol)
   Genes: DCXR

4. HMR_4595, EC 2.7.1.17
   ADP + D-xylulose-5-phosphate ⇌ ATP + D-xylulose  (cytosol)
   Genes: XYLB

5. HMR_8341, EC 1.1.1.21, 1.1.1.2
   H+ + L-arabinose + NADPH → L-arabitol + NADP+  (cytosol)
   Genes: AKR7A2 or AKR1B1 or AKR1A1

6. HMR_8726
   ATP + D-ribulose → ADP + ribulose-5-phosphate  (cytosol)
   Genes: RBKS

7. HMR_8727, EC 2.4.1.117
   H2O + UDP-glucuronate → D-glucuronate 1-phosphate + UMP  (cytosol)
   Genes: ALG5

8. HMR_8729, EC 4.1.1.35
   H2O + UDP-glucuronate → glucuronate + UDP  (cytosol)
   Genes: UXS1

9. HMR_6537, EC 1.1.1.2
   glucuronate + H+ + NADPH ⇌ L-gulonate + NADP+  (cytosol)
   Genes: AKR1A1